# Nutrient uptake > copper uptake > regulation

Organism: Galdieria sulphuraria
Source: MapMan bin assignment (Mercator4 X4, Ensembl Plants 39)

Nutrient uptake > copper uptake > regulation > KIN17 copper homeostasis co-regulator (1):
Gasu_49210

Identifier: 25.5.1
Parent bin: Nutrient uptake > copper uptake
Child terms with annotated genes: Nutrient uptake > copper uptake > regulation > KIN17 copper homeostasis co-regulator (1)
